Pathway: D-Amino acid metabolism - Polaribacter reichenbachii
KEGG pathway prn00470
Organism: Polaribacter reichenbachii (Prokaryotes > Bacteria > Bacteroidota > Polaribacter)
Genes are placed on KEGG's reference pathway by orthology. The organism may not use every step.
Only part of this genome's gene assignments is listed here.
Class: Metabolism > Metabolism of other amino acids

## Reactions
  L-Alanine <=> D-Alanine (R00401, EC 5.1.1.1). Catalysed by alanine racemase: BW723_07580.
  D-Alanine => D-Alanyl-D-alanine. ATP + 2 D-Alanine <=> ADP + Orthophosphate + D-Alanyl-D-alanine (R01150, EC 6.3.2.4). Catalysed by D-alanine-D-alanine ligase: BW723_00150.
  L-Aspartate <=> D-Aspartate (R00491, EC 5.1.1.13). Catalysed by aspartate racemase: BW723_13330.
  D-Glutamine => D-Glutamate. D-Glutamine + H2O <=> D-Glutamate + Ammonia (R01579, EC 3.5.1.2). Catalysed by glutaminase: BW723_00965.
  D-Glutamate => UDP-N-acetylmuramoyl-L-alanyl-D-glutamate. ATP + UDP-N-acetylmuramoyl-L-alanine + D-Glutamate <=> ADP + Orthophosphate + UDP-N-acetylmuramoyl-L-alanyl-D-glutamate (R02783, EC 6.3.2.9). Catalysed by UDP-N-acetylmuramoylalanine--D-glutamate ligase: BW723_01025.
  L-Glutamate <=> D-Glutamate (R00260, EC 5.1.1.3). Catalysed by glutamate racemase: BW723_07955.
  LL-2,6-Diaminoheptanedioate <=> meso-2,6-Diaminoheptanedioate (R02735, EC 5.1.1.7). Catalysed by diaminopimelate epimerase: BW723_16700.
  meso-2,6-Diaminoheptanedioate => L-Lysine. meso-2,6-Diaminoheptanedioate <=> L-Lysine + CO2 (R00451, EC 4.1.1.20). Catalysed by diaminopimelate decarboxylase: BW723_13315.
